# Oxytocin signaling pathway - Vulpes vulpes (red fox)
KEGG pathway vvp04921
Organism: Vulpes vulpes (red fox) (Eukaryotes > Animals > Mammals > Carnivora)
Genes are placed on KEGG's reference pathway by orthology. The organism may not use every step.
Class: Organismal Systems > Endocrine system

## Interactions and regulation (reference wiring, genes placed by orthology)
- Key: -> activation, -| inhibition, => induced expression, =| repressed expression, --- binding, -+- dissociation, ..> indirect effect, -/- lost interaction, ... state change.
- MAP2K5 -> MAPK7 (phosphorylation)
- MAPK7 => PTGS2; MEF2C; JUN; CCND1; FOS; ELK1
- OXTR -> 112922087 [GNAQ]; GNAS/112932169 [GNAS]; GNAI2 group (GNAI2, GNAI3, GNAI1, GNAO1); CACNA1C group (CACNA1C, CACNA1D, CACNA1F, CACNA1S, CACNB1, CACNB2, CACNB3, CACNB4, CACNA2D1, CACNA2D2, CACNA2D3, CACNA2D4, CACNG1, CACNG2, CACNG3, CACNG4, CACNG5, CACNG6, CACNG7, CACNG8)
- OXTR -> RHOA (indirect effect)
- 112922087 [GNAQ] -> HRAS/KRAS/NRAS; PLCB2 group (PLCB2, PLCB3, PLCB4, PLCB1)
- 112922087 [GNAQ] -| KCNJ2/KCNJ12/KCNJ14
- HRAS/KRAS/NRAS -> RAF1
- RAF1 -> MAP2K2 (phosphorylation)
- MAP2K2 -> MAPK1/MAPK3 (phosphorylation)
- MAPK1/MAPK3 -> PLA2G4D group (PLA2G4D, PLA2G4F, PLA2G4B, PLA2G4E, PLA2G4A) (phosphorylation)
- MAPK1/MAPK3 => PTGS2; MEF2C; JUN; CCND1; FOS; ELK1
- PLA2G4D group -> Arachidonate
- PLCB2 group -> Diacylglycerol; D-myo-Inositol 1,4,5-trisphosphate
- D-myo-Inositol 1,4,5-trisphosphate -> ITPR1/ITPR2/ITPR3
- Diacylglycerol -> PRKCA/PRKCB/PRKCG
- PRKCA/PRKCB/PRKCG -> CD38; EEF2K
- PRKCA/PRKCB/PRKCG -> RAF1 (phosphorylation)
- CD38 -> Cyclic ADP-ribose
- Cyclic ADP-ribose -> TRPM2; RYR1/RYR2/RYR3
- EEF2K -| EEF2/112932572 [EEF2] (phosphorylation)
- RHOA -> ROCK1/ROCK2
- ROCK1/ROCK2 -| PPP1CA group (PPP1CA, PPP1CB, PPP1CC, PPP1R12A, PPP1R12B, PPP1R12C) (phosphorylation)
- PPP1CA group -> MYL6/MYL6B/MYL9 (dephosphorylation)
- GNAI2 group -> KCNJ3 group (KCNJ3, KCNJ6, KCNJ9, KCNJ5)
- GNAI2 group -| ADCY1 group (ADCY1, ADCY2, ADCY3, ADCY4, ADCY5, ADCY6, ADCY7, ADCY8, ADCY9)
- GNAI2 group -> PLCB2 group; PIK3CG/PIK3R6/PIK3R5; SRC (indirect effect)
- ADCY1 group -> 3',5'-Cyclic AMP
- 3',5'-Cyclic AMP -> PRKACA/PRKACB
- PIK3CG/PIK3R6/PIK3R5 -> EGFR (indirect effect)
- EGFR -> MAPK1/MAPK3 (indirect effect)
- MAPK1/MAPK3 => CDKN1A
- PLCB2 group -> EGFR (indirect effect)
- SRC -> EGFR (indirect effect)
- GNAS/112932169 [GNAS] -> ADCY1 group
- Calcium cation -> PRKCA/PRKCB/PRKCG; CALM1 group (CALM1, CALML5, CALM2, CALML6, CALML4, CALM3, CALML3, 112927180 [CALM])
- CALM1 group -> PPP3CA group (PPP3CA, PPP3CB, PPP3CC, PPP3R2, PPP3R1); CAMKK2; CAMK1G group (CAMK1G, CAMK1D, CAMK1, CAMK2B, CAMK2G, CAMK2A, CAMK2D, CAMK4); MYLK4 group (MYLK4, MYLK2, MYLK, MYLK3)
- PPP3CA group -> NFATC1 group (NFATC1, NFATC2, NFATC3, NFATC4) (dephosphorylation)
- NFATC1 group => PTGS2; RGS2; RCAN1
- CAMK1G group -> NOS3
- NOS3 -> Nitric oxide
- Nitric oxide -> GUCY1A2 group (GUCY1A2, GUCY1A1, GUCY1B1, 112910844 [GUCY1B])
- GUCY1A2 group -> 3',5'-Cyclic GMP
- CAMKK2 -> PRKAA2 group (PRKAA2, PRKAA1, PRKAB2, PRKAB1, PRKAG2, PRKAG1, PRKAG3)
- MYLK4 group -> MYL6/MYL6B/MYL9 (phosphorylation)
- NPPA -> NPR1/NPR2
- NPR1/NPR2 -> 3',5'-Cyclic GMP
- ACTG1/ACTB --- MYL6/MYL6B/MYL9

## Genes
- MYLK4 (112907401): myosin light chain kinase family member 4 [K00907; EC 2.7.11.18]
- MYLK2 (112909931): myosin light chain kinase 2, skeletal/cardiac muscle [K00907; EC 2.7.11.18]
- MYLK (112913506): myosin light chain kinase, smooth muscle isoform X1 [K00907; EC 2.7.11.18]
- MYLK3 (112914947): myosin light chain kinase 3 [K00907; EC 2.7.11.18]
- CD38 (112919984): ADP-ribosyl cyclase/cyclic ADP-ribose hydrolase 1 [K01242; EC 3.2.2.6, 2.4.99.20]
- CALM1 (112907343): calmodulin-1 [K02183]
- CALML5 (112907557): calmodulin-like protein 5 [K02183]
- CALM2 (112915227): calmodulin-2 [K02183]
- CALML6 (112926172): calmodulin-like protein 6 isoform X1 [K02183]
- 112927180: calmodulin-alpha-like [K02183]
- CALML4 (112930936): calmodulin-like protein 4 [K02183]
- CALM3 (112931188): calmodulin-3 [K02183]
- CALML3 (112933710): calmodulin-like protein 3 [K02183]
- PRKCA (112920728): protein kinase C alpha type [K02677; EC 2.7.11.13]
- HRAS (112914428): GTPase HRas isoform X1 [K02833]
- 112932572: LOW QUALITY PROTEIN: elongation factor 2-like [K03234]
- EEF2 (112935645): LOW QUALITY PROTEIN: elongation factor 2 [K03234]
- OXTR (112933724): oxytocin receptor [K04229]
- PRKACA (112908063): cAMP-dependent protein kinase catalytic subunit alpha [K04345; EC 2.7.11.11]
- PRKACB (112924478): cAMP-dependent protein kinase catalytic subunit beta isoform X1 [K04345; EC 2.7.11.11]
- PPP3CA (112908364): serine/threonine-protein phosphatase 2B catalytic subunit alpha isoform isoform X1 [K04348; EC 3.1.3.16]
- PPP3CB (112924308): serine/threonine-protein phosphatase 2B catalytic subunit beta isoform isoform X1 [K04348; EC 3.1.3.16]
- PPP3CC (112926818): serine/threonine-protein phosphatase 2B catalytic subunit gamma isoform isoform X1 [K04348; EC 3.1.3.16]
- EGFR (112925820): epidermal growth factor receptor [K04361; EC 2.7.10.1]
- RAF1 (112933694): RAF proto-oncogene serine/threonine-protein kinase isoform X1 [K04366; EC 2.7.11.1]
- MAP2K2 (112935545): dual specificity mitogen-activated protein kinase kinase 2 [K04369; EC 2.7.12.2]
- MAPK1 (112907501): mitogen-activated protein kinase 1 [K04371; EC 2.7.11.24]
- MAPK3 (112929340): mitogen-activated protein kinase 3 [K04371; EC 2.7.11.24]
- ELK1 (112907276): ETS domain-containing protein Elk-1 [K04375]
- FOS (112927292): proto-oncogene c-Fos [K04379]
- NFATC1 (112919341): nuclear factor of activated T-cells, cytoplasmic 1 isoform X1 [K04446]
- JUN (112926091): LOW QUALITY PROTEIN: transcription factor AP-1 [K04448]
- MEF2C (112915504): MADS-box transcription enhancer factor 2C [K04454]
- MAP2K5 (112930203): dual specificity mitogen-activated protein kinase kinase 5 isoform X1 [K04463; EC 2.7.12.2]
- MAPK7 (112924943): mitogen-activated protein kinase 7 [K04464; EC 2.7.11.24]
- CCND1 (112924157): G1/S-specific cyclin-D1 [K04503]
- RHOA (112911519): transforming protein RhoA [K04513]
- ROCK1 (112925736): rho-associated protein kinase 1 isoform X1 [K04514; EC 2.7.11.39]
- CAMK2B (112911701): calcium/calmodulin-dependent protein kinase type II subunit beta [K04515; EC 2.7.11.17]
- CAMK2G (112924513): calcium/calmodulin-dependent protein kinase type II subunit gamma isoform X1 [K04515; EC 2.7.11.17]
- CAMK2A (112927337): calcium/calmodulin-dependent protein kinase type II subunit alpha isoform X1 [K04515; EC 2.7.11.17]
- CAMK2D (112931026): calcium/calmodulin-dependent protein kinase type II subunit delta isoform X1 [K04515; EC 2.7.11.17]
- GNAO1 (112929627): guanine nucleotide-binding protein G(o) subunit alpha [K04534]
- GNAI2 (112911158): guanine nucleotide-binding protein G(i) subunit alpha-2 isoform X1 [K04630]
- GNAI3 (112918267): guanine nucleotide-binding protein G(k) subunit alpha [K04630]
- GNAI1 (112925393): guanine nucleotide-binding protein G(i) subunit alpha-1 isoform X1 [K04630]
- GNAS (112932168): guanine nucleotide-binding protein G(s) subunit alpha isoforms XLas isoform X1 [K04632]
- 112932169: neuroendocrine secretory protein 55 [K04632]
- 112922087: guanine nucleotide-binding protein G(q) subunit alpha [K04634]
- CACNA1C (112917426): voltage-dependent L-type calcium channel subunit alpha-1C isoform X1 [K04850]
- CACNA1D (112910069): voltage-dependent L-type calcium channel subunit alpha-1D isoform X1 [K04851]
- CACNA1F (112907237): voltage-dependent L-type calcium channel subunit alpha-1F isoform X1 [K04853]
- CACNA1S (112934538): voltage-dependent L-type calcium channel subunit alpha-1S [K04857]
- CACNA2D1 (112925398): voltage-dependent calcium channel subunit alpha-2/delta-1 isoform X1 [K04858]
- CACNA2D2 (112910957): voltage-dependent calcium channel subunit alpha-2/delta-2 isoform X1 [K04859]
- CACNA2D3 (112909997): voltage-dependent calcium channel subunit alpha-2/delta-3 [K04860]
- CACNA2D4 (112917422): voltage-dependent calcium channel subunit alpha-2/delta-4 [K04861]
- CACNB1 (112917793): voltage-dependent L-type calcium channel subunit beta-1 isoform X1 [K04862]
- CACNB2 (112932853): voltage-dependent L-type calcium channel subunit beta-2 isoform X1 [K04863]
- CACNB3 (112921092): voltage-dependent L-type calcium channel subunit beta-3 isoform X1 [K04864]
- CACNB4 (112926879): voltage-dependent L-type calcium channel subunit beta-4 isoform X1 [K04865]
- CACNG1 (112920604): voltage-dependent calcium channel gamma-1 subunit [K04866]
- CACNG2 (112929089): voltage-dependent calcium channel gamma-2 subunit [K04867]
- CACNG3 (112908294): voltage-dependent calcium channel gamma-3 subunit [K04868]
- CACNG4 (112920648): voltage-dependent calcium channel gamma-4 subunit [K04869]
- CACNG5 (112920727): voltage-dependent calcium channel gamma-5 subunit isoform X1 [K04870]
- CACNG6 (112909400): voltage-dependent calcium channel gamma-6 subunit isoform X1 [K04871]
- CACNG7 (112909331): voltage-dependent calcium channel gamma-7 subunit [K04872]
- CACNG8 (112909396): voltage-dependent calcium channel gamma-8 subunit [K04873]
- ITPR1 (112913302): inositol 1,4,5-trisphosphate receptor type 1 [K04958]
- ITPR2 (112917203): inositol 1,4,5-trisphosphate receptor type 2 [K04959]
- ITPR3 (112913900): inositol 1,4,5-trisphosphate receptor type 3 isoform X1 [K04960]
- RYR1 (112928307): LOW QUALITY PROTEIN: ryanodine receptor 1 [K04961]
- RYR2 (112927407): ryanodine receptor 2 [K04962]
- RYR3 (112919843): ryanodine receptor 3 [K04963]
- TRPM2 (112909537): transient receptor potential cation channel subfamily M member 2 isoform X1 [K04977; EC 3.6.1.13]
- KCNJ2 (112920752): potassium inwardly-rectifying channel subfamily J member 2 [K04996]
- KCNJ3 (112916497): potassium inwardly-rectifying channel subfamily J member 3 [K04997]
- KCNJ5 (112920124): potassium inwardly-rectifying channel subfamily J member 5 [K04999]
- KCNJ6 (112911377): potassium inwardly-rectifying channel subfamily J member 6 [K05000]
- KCNJ9 (112910103): potassium inwardly-rectifying channel subfamily J member 9 [K05002]
- KCNJ12 (112924978): potassium inwardly-rectifying channel subfamily J member 12/18 [K05005]
- KCNJ14 (112931473): potassium inwardly-rectifying channel subfamily J member 14 [K05007]
- ACTG1 (112920888): LOW QUALITY PROTEIN: actin, cytoplasmic 2 [K05692]
- ACTB (112929326): LOW QUALITY PROTEIN: actin, cytoplasmic 1 [K05692]
- SRC (112928171): proto-oncogene tyrosine-protein kinase Src isoform X1 [K05704; EC 2.7.10.2]
- PLCB2 (112919942): 1-phosphatidylinositol 4,5-bisphosphate phosphodiesterase beta-2 isoform X1 [K05858; EC 3.1.4.11]
- PLCB3 (112924037): 1-phosphatidylinositol 4,5-bisphosphate phosphodiesterase beta-3 [K05858; EC 3.1.4.11]
- PLCB4 (112930053): 1-phosphatidylinositol 4,5-bisphosphate phosphodiesterase beta-4 isoform X1 [K05858; EC 3.1.4.11]
- PLCB1 (112930054): 1-phosphatidylinositol 4,5-bisphosphate phosphodiesterase beta-1 isoform X1 [K05858; EC 3.1.4.11]
- CAMK4 (112915439): calcium/calmodulin-dependent protein kinase type IV [K05869; EC 2.7.11.17]
- PPP3R2 (112930770): calcineurin subunit B type 2 [K06268]
- PPP3R1 (112934379): calcineurin subunit B type 1 [K06268]
- PPP1CA (112924187): serine/threonine-protein phosphatase PP1-alpha catalytic subunit [K06269; EC 3.1.3.16]
- PPP1CB (112933024): serine/threonine-protein phosphatase PP1-beta catalytic subunit [K06269; EC 3.1.3.16]
- PPP1CC (112935190): serine/threonine-protein phosphatase PP1-gamma catalytic subunit isoform X1 [K06269; EC 3.1.3.16]
- PPP1R12A (112914878): protein phosphatase 1 regulatory subunit 12A isoform X1 [K06270]
- CDKN1A (112913942): cyclin-dependent kinase inhibitor 1 [K06625]
- PRKAA2 (112926098): 5'-AMP-activated protein kinase catalytic subunit alpha-2 isoform X1 [K07198; EC 2.7.11.31]
- PRKAA1 (112933502): 5'-AMP-activated protein kinase catalytic subunit alpha-1 isoform X1 [K07198; EC 2.7.11.31]
- PRKAB2 (112907666): 5'-AMP-activated protein kinase subunit beta-2 isoform X1 [K07199]
- PRKAB1 (112932888): 5'-AMP-activated protein kinase subunit beta-1 [K07199]
- PRKAG2 (112916245): 5'-AMP-activated protein kinase subunit gamma-2 [K07200]
- PRKAG1 (112921100): 5'-AMP-activated protein kinase subunit gamma-1 isoform X1 [K07200]
- PRKAG3 (112922478): 5'-AMP-activated protein kinase subunit gamma-3 [K07200]
- CAMKK2 (112935239): calcium/calmodulin-dependent protein kinase kinase 2 isoform X1 [K07359; EC 2.7.11.17]
- KRAS (112917213): GTPase KRas isoform X1 [K07827]
- NRAS (112916766): GTPase NRas [K07828]
- ADCY1 (112911455): adenylate cyclase type 1 [K08041; EC 4.6.1.1]
- ADCY2 (112934273): adenylate cyclase type 2 [K08042; EC 4.6.1.1]
- ADCY3 (112908545): adenylate cyclase type 3 [K08043; EC 4.6.1.1]
- ADCY4 (112926558): adenylate cyclase type 4 isoform X1 [K08044; EC 4.6.1.1]
- ADCY5 (112913504): adenylate cyclase type 5 [K08045; EC 4.6.1.1]
- ADCY6 (112921089): adenylate cyclase type 6 [K08046; EC 4.6.1.1]
- ADCY7 (112929565): adenylate cyclase type 7 [K08047; EC 4.6.1.1]
- ADCY8 (112915982): adenylate cyclase type 8 isoform X1 [K08048; EC 4.6.1.1]
- ADCY9 (112923266): adenylate cyclase type 9 [K08049; EC 4.6.1.1]
- EEF2K (112908327): eukaryotic elongation factor 2 kinase isoform X1 [K08292; EC 2.7.11.20]
- CAMK1G (112907140): calcium/calmodulin-dependent protein kinase type 1G [K08794; EC 2.7.11.17]
- CAMK1D (112933349): calcium/calmodulin-dependent protein kinase type 1D isoform X1 [K08794; EC 2.7.11.17]
- CAMK1 (112933670): calcium/calmodulin-dependent protein kinase type 1 [K08794; EC 2.7.11.17]
- PTGS2 (112921830): prostaglandin G/H synthase 2 [K11987; EC 1.14.99.1]
- GUCY1A2 (112925911): guanylate cyclase soluble subunit alpha-2 [K12318; EC 4.6.1.2]
- GUCY1A1 (112933458): guanylate cyclase soluble subunit alpha-1 [K12318; EC 4.6.1.2]
- 112910844: guanylate cyclase soluble subunit beta-2-like [K12319; EC 4.6.1.2]
- GUCY1B1 (112933413): guanylate cyclase soluble subunit beta-1 [K12319; EC 4.6.1.2]
- NPR1 (112918863): atrial natriuretic peptide receptor 1 isoform X1 [K12323; EC 4.6.1.2]
- NPR2 (112930835): atrial natriuretic peptide receptor 2 isoform X1 [K12324; EC 4.6.1.2]
- PPP1R12B (112934572): protein phosphatase 1 regulatory subunit 12B isoform X1 [K12329]
- NPPA (112929727): natriuretic peptides A [K12334]
- MYL6 (112922390): myosin light polypeptide 6 isoform X1 [K12751]
- MYL6B (112922391): myosin light chain 6B [K12751]
- MYL9 (112928190): myosin regulatory light polypeptide 9 [K12755]
- NOS3 (112916218): nitric oxide synthase, endothelial isoform X1 [K13242; EC 1.14.13.39]
- PLA2G4D (112919809): cytosolic phospholipase A2 delta [K16342; EC 3.1.1.4]
- PLA2G4F (112919810): cytosolic phospholipase A2 zeta [K16342; EC 3.1.1.4]
- PLA2G4B (112919975): cytosolic phospholipase A2 beta isoform X1 [K16342; EC 3.1.1.4]
- PLA2G4E (112919979): cytosolic phospholipase A2 epsilon [K16342; EC 3.1.1.4]
- PLA2G4A (112921831): cytosolic phospholipase A2 [K16342; EC 3.1.1.4]
- NFATC2 (112931886): LOW QUALITY PROTEIN: nuclear factor of activated T-cells, cytoplasmic 2 [K17332]
- NFATC3 (112929448): nuclear factor of activated T-cells, cytoplasmic 3 isoform X1 [K17333]
- NFATC4 (112926560): nuclear factor of activated T-cells, cytoplasmic 4 isoform X1 [K17334]
- ROCK2 (112927709): rho-associated protein kinase 2 isoform X1 [K17388; EC 2.7.11.39]
- PPP1R12C (112909382): protein phosphatase 1 regulatory subunit 12C [K17457]
- RCAN1 (112910257): calcipressin-1 [K17901]
- RGS2 (112914351): regulator of G-protein signaling 2 [K18154]
- PRKCB (112908300): protein kinase C beta type isoform X1 [K19662; EC 2.7.11.13]
- PRKCG (112909321): protein kinase C gamma type isoform X1 [K19663; EC 2.7.11.13]
- PIK3CG (112908560): phosphatidylinositol 4,5-bisphosphate 3-kinase catalytic subunit gamma isoform [K21289; EC 2.7.1.153]
- PIK3R6 (112924887): phosphoinositide 3-kinase regulatory subunit 6 [K21290]
- PIK3R5 (112924888): phosphoinositide 3-kinase regulatory subunit 5 isoform X1 [K21290]
